Purine nucleoside salvage in Chondromyces crocatus

Class: Purine metabolism. Proteins placed by automatic annotation (unreviewed entries).

Other members. Genes: deoD (CMC5_073690, A0A0K1EQM8)
